A KEGG organism pathway
Organism: Drosophila willistoni (Eukaryotes > Animals > Insects > Diptera)
Projected from a reference pathway through KEGG orthologs, so not all of it need apply to this organism.

Interactions and regulation (reference wiring, genes placed by orthology):
  The complex of Sdr/6647111 [IGF1R] + Ilp3 group (Ilp3, Ilp2, Ilp1, 26529296 [INS]) activates chico.
  The complex of Sdr/6647111 [IGF1R] + Ilp3 group indirectly activates Ras85D/Ras64B.
  chico activates Pi3K92E/Pi3K21B.
  Pi3K92E/Pi3K21B activates Phosphatidylinositol-3,4,5-trisphosphate by phosphorylation.
  Phosphatidylinositol-3,4,5-trisphosphate activates Pdk1.
  Pdk1 activates 6651427 [AKT]/6651428 [AKT] by phosphorylation.
  6651427 [AKT]/6651428 [AKT] inhibits the complex of gig + Tsc1 by phosphorylation.
  The complex of gig + Tsc1 inhibits Rheb.
  Rheb activates the complex of raptor + 124460213 [MTOR]/6642343 [MTOR] + Lst8.
  The complex of raptor + 124460213 [MTOR]/6642343 [MTOR] + Lst8 activates Tap42 and S6k.
  The complex of raptor + 124460213 [MTOR]/6642343 [MTOR] + Lst8 inhibits Atg1 and 6651122 [ATG13] by phosphorylation.
  S6k indirectly inhibits chico.
  Tap42 activates mts.
  mts inhibits Atg1 by dephosphorylation.
  Atg1 activates 6646511 [ATG2], Atg17, 6651122 [ATG13] and Atg6 by phosphorylation.
  Atg1 activates Atg14.
  Atg1 binds Atg101.
  6651122 [ATG13] activates Atg9, Atg14 and Tango5.
  6651122 [ATG13] binds Atg17 and Atg101.
  Atg17 activates Atg16.
  Tango5 activates Atg6.
  Atg6 activates Pi3K59F.
  Pi3K59F activates 1-Phosphatidyl-D-myo-inositol by phosphorylation.
  Atg14 binds Atg6.
  6646511 [ATG2] binds Atg18a/6641883 [WIPI1_2]/6646856 [WDR45].
  Atg18a/6641883 [WIPI1_2]/6646856 [WDR45] activates Atg16.
  Ras85D/Ras64B indirectly activates Pdk1.
  Pten inhibits Phosphatidylinositol-3,4,5-trisphosphate by dephosphorylation.
  Dsor1 activates rl by phosphorylation.
  rl activates the complex of gig + Tsc1 by phosphorylation.
  Rab8/Rab39 binds GDP.
  Rab8/Rab39 binds GTP.
  sima indirectly activates BNIP3.
  BNIP3 inhibits Rheb.
  Pkcdelta activates bsk.
  The complex of RagA-B + RagC-D activates the complex of raptor + 124460213 [MTOR]/6642343 [MTOR] + Lst8.
  Lst8 binds 124460213 [MTOR]/6642343 [MTOR].
  Lkb1 activates AMPKalpha by phosphorylation.
  AMPKalpha activates the complex of gig + Tsc1 by phosphorylation.
  AMPKalpha inhibits raptor by phosphorylation.
  raptor binds 124460213 [MTOR]/6642343 [MTOR].
  6651204 [CAMKK2] activates AMPKalpha by phosphorylation.
  Tak1 activates AMPKalpha by phosphorylation.
  Pka-C1/Pka-C2/6651177 [PKA] inhibits AMPKalpha, Atg1, 6651122 [ATG13] and Atg8a/6649626 [GABARAP] by phosphorylation.
  Itpr inhibits Atg6.
  Traf6 activates Atg1 by ubiquitination.
  Syx17 activates Atg14.
  Spt20 activates Atg9.
  EndoB activates Uvrag and Atg9.
  Uvrag indirectly inhibits Atg14.
  Uvrag activates Rubicon and Atg6.
  Rubicon indirectly inhibits Pi3K59F.
  Ire1 indirectly activates bsk.
  PEK activates eIF2alpha by phosphorylation.
  Gcn2 activates eIF2alpha by phosphorylation.
  Dsp1 activates Atg6.
  Vps15 activates Pi3K59F.
  6648998 [MTMR3_4] inhibits 1-Phosphatidyl-1D-myo-inositol 3-phosphate by dephosphorylation.
  1-Phosphatidyl-1D-myo-inositol 3-phosphate activates Atg18a/6641883 [WIPI1_2]/6646856 [WDR45] and 6641231 [ZFYVE1].
  EDTP inhibits 1-Phosphatidyl-1D-myo-inositol 3-phosphate by dephosphorylation.
  Atg7 activates Atg12 and Atg8a/6649626 [GABARAP].
  Atg12 binds Atg5.
  Atg10 activates Atg12.
  Atg16 binds the complex of Atg5 + Atg12.
  The complex of Atg12 + Atg5 + Atg16 activates Atg3.
  The complex of Atg12 + Atg5 + Atg16 indirectly activates Atg8a/6649626 [GABARAP].
  Atg3 activates Atg8a/6649626 [GABARAP].
  Atg4a/Atg4b activates Atg8a/6649626 [GABARAP].
  Phosphatidylethanolamine binds Atg8a/6649626 [GABARAP].
  Atg8a/6649626 [GABARAP] binds bchs.
  bchs binds RpL40 group (RpL40, RpS27A, 6643045 [UBB_C], 6648626 [UBB_C]).
  Syx17 binds Snap29.
  Ykt6 binds Snap29.
  Snap29 binds Syx7.
  Atg8a/6649626 [GABARAP] binds Epg5, Plekhm1, Vps11 group (Vps11, Vps16A, dor, car, Vps39, lt), Bruce and Grasp65.
  Epg5 binds Rab7.
  Grasp65 binds Lamp1.
  Vps11 group binds Rab7.
  Plekhm1 binds Rab7.

Genes:
  Ilp3 (124460625): probable insulin-like peptide 3 [K04526]
  26529296: probable insulin-like peptide 5 [K04526]
  Ilp2 (6645318): probable insulin-like peptide 2 [K04526]
  Ilp1 (6645319): probable insulin-like peptide 1 [K04526]
  6647111: insulin-like receptor [K05087; EC 2.7.10.1]
  Sdr (6647336): insulin-like growth factor 1 receptor [K05087; EC 2.7.10.1]
  chico (6652608): insulin receptor substrate 1 isoform X1 [K16172]
  Pi3K92E (6649394): phosphatidylinositol 4,5-bisphosphate 3-kinase catalytic subunit delta isoform [K00922; EC 2.7.1.153]
  Pi3K21B (6651829): phosphatidylinositol 3-kinase regulatory subunit gamma [K02649]
  Pdk1 (6643143): 3-phosphoinositide-dependent protein kinase 1 isoform X2 [K06276; EC 2.7.11.1]
  6651427: RAC serine/threonine-protein kinase [K04456; EC 2.7.11.1]
  6651428: RAC serine/threonine-protein kinase [K04456; EC 2.7.11.1]
  Pten (6642648): phosphatidylinositol 3,4,5-trisphosphate 3-phosphatase and dual-specificity protein phosphatase PTEN isoform X1 [K01110; EC 3.1.3.16, 3.1.3.48, 3.1.3.67]
  Ras85D (6650000): ras-like protein 1 [K07827]
  Ras64B (6645389): ras-like protein 2 [K07830]
  Dsor1 (6648268): dual specificity mitogen-activated protein kinase kinase dSOR1 isoform X1 [K04368; EC 2.7.12.2]
  rl (6652698): mitogen-activated protein kinase ERK-A [K04371; EC 2.7.11.24]
  sima (6650614): protein similar [K08268]
  gig (6639548): tuberin [K07207]
  Tsc1 (6647663): hamartin [K07206]
  BNIP3 (6646323): uncharacterized protein LOC6646323 isoform X1 [K15464]
  Rheb (6649681): GTP-binding protein Rheb homolog [K07208]
  raptor (26529589): regulatory-associated protein of mTOR [K07204]
  124460213: serine/threonine-protein kinase Tor-like [K07203; EC 2.7.11.1]
  6642343: serine/threonine-protein kinase Tor [K07203; EC 2.7.11.1]
  Lst8 (6648475): protein LST8 homolog [K08266]
  S6k (6638935): ribosomal protein S6 kinase beta-1 isoform X2 [K04688; EC 2.7.11.1]
  Tap42 (6642719): immunoglobulin-binding protein 1 [K17606]
  mts (6641730): serine/threonine-protein phosphatase PP2A [K04382; EC 3.1.3.16]
  Atg1 (6638962): serine/threonine-protein kinase unc-51 [K08269; EC 2.7.11.1]
  6651122: autophagy-related protein 13 homolog [K08331]
  Atg101 (26529580): autophagy-related protein 101 [K19730]
  Atg17 (6651517): RB1-inducible coiled-coil protein 1 [K17589]
  6646511: autophagy-related protein 2 homolog B [K17906]
  6641883: WD repeat domain phosphoinositide-interacting protein 2 isoform X2 [K17908]
  Atg18a (6645234): WD repeat domain phosphoinositide-interacting protein 2 isoform X4 [K17908]
  6646856: WD repeat domain phosphoinositide-interacting protein 3 [K22991]
  Atg9 (6638234): autophagy-related protein 9A [K17907]
  Spt20 (6639031): uncharacterized protein LOC6639031 [K21245]
  Rab8 (6638725): ras-related protein Rab-8A [K07901]
  Rab39 (6648392): ras-related protein Rab-39B [K07925]
  IKKepsilon (6642105): serine/threonine-protein kinase TBK1 [K05410; EC 2.7.11.10]
  Rab1 (6651737): ras-related protein Rab-1A [K07874]
  RagA-B (6649243): ras-related GTP-binding protein A [K16185]
  RagC-D (6652163): ras-related GTP-binding protein C [K16186]
  Lkb1 (6651086): serine/threonine-protein kinase STK11 [K07298; EC 2.7.11.1]
  AMPKalpha (6653054): 5'-AMP-activated protein kinase catalytic subunit alpha-2 [K07198; EC 2.7.11.31]
  Pka-C1 (6642862): cAMP-dependent protein kinase catalytic subunit 1 [K04345; EC 2.7.11.11]
  6651177: cAMP-dependent protein kinase catalytic subunit 2 [K04345; EC 2.7.11.11]
  Pka-C2 (6651178): cAMP-dependent protein kinase catalytic subunit 2 isoform X1 [K04345; EC 2.7.11.11]
  Pkcdelta (6644683): putative protein kinase C delta type homolog isoform X1 [K06068; EC 2.7.11.13]
  bsk (6649965): stress-activated protein kinase JNK isoform X1 [K04440; EC 2.7.11.24]
  Atg6 (6647471): beclin-1-like protein [K08334]
  Vps15 (6649900): phosphoinositide 3-kinase regulatory subunit 4 [K08333; EC 2.7.11.1]
  Pi3K59F (6652137): phosphatidylinositol 3-kinase catalytic subunit type 3 [K00914; EC 2.7.1.137]
  Atg14 (6648195): beclin 1-associated autophagy-related key regulator [K17889]
  Traf6 (6641099): TNF receptor-associated factor 6 [K03175; EC 2.3.2.27]
  Tango5 (6638046): vacuole membrane protein 1 [K21248]
  Syx17 (6645286): syntaxin-17 [K08491]
  Uvrag (6642802): UV radiation resistance-associated gene protein [K21249]
  EndoB (6639860): endophilin-B1 isoform X1 [K11248]
  Rubicon (6644600): run domain Beclin-1-interacting and cysteine-rich domain-containing protein [K19330]
  6651204: calcium/calmodulin-dependent protein kinase kinase 1 isoform X2 [K07359; EC 2.7.11.17]
  Tak1 (6641216): mitogen-activated protein kinase kinase kinase 7 [K04427; EC 2.7.11.25]
  Ire1 (6649410): serine/threonine-protein kinase/endoribonuclease IRE1 [K08852; EC 2.7.11.1, 3.1.26.-]
  Itpr (6642428): inositol 1,4,5-trisphosphate receptor isoform X1 [K04958]
  Dsp1 (6648778): high mobility group protein DSP1 isoform X3 [K10802]
  PEK (6649722): eukaryotic translation initiation factor 2-alpha kinase isoform X1 [K08860; EC 2.7.11.1]
  Gcn2 (6649826): eIF-2-alpha kinase GCN2 [K16196; EC 2.7.11.1]
  eIF2alpha (6649181): eukaryotic translation initiation factor 2 subunit 1 [K03237]
  6648998: myotubularin-related protein 4 isoform X1 [K18082; EC 3.1.3.48, 3.1.3.64, 3.1.3.95]
  EDTP (6652318): myotubularin-related protein 14 [K18086; EC 3.1.3.64, 3.1.3.95]
  6641231: zinc finger FYVE domain-containing protein 1 isoform X3 [K17603]
  Atg12 (6639043): autophagy protein 12-like [K08336]
  Atg5 (6644706): autophagy protein 5 [K08339]
  Atg16 (6647168): autophagy-related protein 16 isoform X3 [K17890]
  Atg7 (6640454): ubiquitin-like modifier-activating enzyme ATG7 [K08337]
  Atg10 (6640432): ubiquitin-like-conjugating enzyme ATG10 [K17888]
  Atg3 (6645431): ubiquitin-like-conjugating enzyme ATG3 [K08343]
  Atg8a (6644665): gamma-aminobutyric acid receptor-associated protein [K08341]
  6649626: gamma-aminobutyric acid receptor-associated protein [K08341]
  Atg4a (6644196): cysteine protease ATG4B [K08342; EC 3.4.22.-]
  Atg4b (6647698): cysteine protease ATG4C isoform X1 [K08342; EC 3.4.22.-]
  bchs (6642450): WD repeat and FYVE domain-containing protein 3 isoform X1 [K22262]
  RpL40 (6644337): ubiquitin-60S ribosomal protein L40 [K02927]
  RpS27A (6653185): ubiquitin-40S ribosomal protein S27a [K02977]
  6643045: polyubiquitin-A [K08770]
  6648626: LOW QUALITY PROTEIN: polyubiquitin-C [K08770]
  Snap29 (6641074): synaptosomal-associated protein 29 [K08509]
  Ykt6 (6648585): synaptobrevin homolog YKT6 [K08516]
  Syx7 (6639519): syntaxin-7 [K08488]
  Epg5 (6649863): ectopic P granules protein 5 homolog [K23883]
  Plekhm1 (6639950): pleckstrin homology domain-containing family M member 1 [K23282]
  Vps11 (6647925): vacuolar protein-sorting-associated protein 11 homolog [K20179]
  Vps16A (6649689): vacuolar protein sorting-associated protein 16 homolog [K20180]
  dor (6649262): vacuolar protein sorting-associated protein 18 homolog [K20181]
  car (6638075): vacuolar protein sorting-associated protein 33A [K20182]
  Vps39 (6649765): vam6/Vps39-like protein [K20183]
  lt (6644410): vacuolar protein sorting-associated protein 41 homolog [K20184]
  Bruce (6651097): baculoviral IAP repeat-containing protein 6 isoform X7 [K10586; EC 2.3.2.23]
  Grasp65 (6639026): Golgi reassembly-stacking protein 2 [K26797]
  Rab7 (6651525): ras-related protein Rab-7a [K07897; EC 3.6.5.2]
  Lamp1 (6646787): lysosome-associated membrane glycoprotein 1 [K06528]
  26529619: lysosomal aspartic protease [K01379; EC 3.4.23.5]
  26530191: cathepsin D [K01379; EC 3.4.23.5]
  6640039: lysosomal aspartic protease [K01379; EC 3.4.23.5]
  6640271: lysosomal aspartic protease [K01379; EC 3.4.23.5]
  6642405: lysosomal aspartic protease [K01379; EC 3.4.23.5]
  6642406: lysosomal aspartic protease [K01379; EC 3.4.23.5]
  6642551: lysosomal aspartic protease [K01379; EC 3.4.23.5]
  6642552: pepsin A [K01379; EC 3.4.23.5]
  Bace (6643831): lysosomal aspartic protease [K01379; EC 3.4.23.5]
  6647431: pepsin-2B [K01379; EC 3.4.23.5]
  6647432: cathepsin D [K01379; EC 3.4.23.5]
  6647433: lysosomal aspartic protease [K01379; EC 3.4.23.5]
  6648248: lysosomal aspartic protease [K01379; EC 3.4.23.5]
  6639670: cathepsin L [K01365; EC 3.4.22.15]
  6646061: procathepsin L [K01365; EC 3.4.22.15]
  6646064: zingipain-2 [K01365; EC 3.4.22.15]
  6652102: procathepsin L [K01365; EC 3.4.22.15]
  6652103: procathepsin L [K01365; EC 3.4.22.15]
  6644385: cathepsin B-like [K01363; EC 3.4.22.1]
  CtsB (6644681): cathepsin B [K01363; EC 3.4.22.1]

Name of this pathway: Autophagy - animal - Drosophila willistoni
KEGG pathway dwi04140
Class: Cellular Processes > Transport and catabolism
